L-tryptophan biosynthesis in Winogradskyella wandonensis

Class: Amino-acid biosynthesis. Proteins placed by automatic annotation (unreviewed entries).

Sub-pathway: L-tryptophan from chorismate
Step 2 of 5: anthranilate phosphoribosyltransferase (EC 2.4.2.18). Genes: trpD (DFQ05_2160, A0A4R1KPD5)
  N-(5-phospho-beta-D-ribosyl)anthranilate + diphosphate = 5-phospho-alpha-D-ribose 1-diphosphate + anthranilate [RHEA:11768]
Step 3 of 5: phosphoribosylanthranilate isomerase (EC 5.3.1.24). Genes: trpF (DFQ05_2162, A0A4R1KPA6)
  N-(5-phospho-beta-D-ribosyl)anthranilate = 1-(2-carboxyphenylamino)-1-deoxy-D-ribulose 5-phosphate [RHEA:21540]
Step 4 of 5: indole-3-glycerol-phosphate synthase (EC 4.1.1.48). Genes: trpC (DFQ05_2161, A0A4R1KPA3)
  1-(2-carboxyphenylamino)-1-deoxy-D-ribulose 5-phosphate + H(+) = (1S,2R)-1-C-(indol-3-yl)glycerol 3-phosphate + CO2 + H2O [RHEA:23476]
Step 5 of 5: tryptophan synthase (EC 4.2.1.20). Genes: trpA (DFQ05_2164, A0A4R1KPG1), trpB (DFQ05_2163, A0A4R1KQV8)
  (1S,2R)-1-C-(indol-3-yl)glycerol 3-phosphate + L-serine = D-glyceraldehyde 3-phosphate + L-tryptophan + H2O [RHEA:10532]
